Isopentenyl diphosphate biosynthesis via DXP pathway in Iodidimonas gelatinilytica

Class: Isoprenoid biosynthesis. Proteins placed by automatic annotation (unreviewed entries).

Sub-pathway: isopentenyl diphosphate from 1-deoxy-D-xylulose 5-phosphate
Step 1 of 6: 1-deoxy-D-xylulose-5-phosphate reductoisomerase (EC 1.1.1.267). Genes: JCM17845_17900 (A0A5A7MPJ4)
  2-C-methyl-D-erythritol 4-phosphate + NADP(+) = 1-deoxy-D-xylulose 5-phosphate + NADPH + H(+) [RHEA:13717]
Step 3 of 6: 4-(cytidine 5'-diphospho)-2-C-methyl-D-erythritol kinase (EC 2.7.1.148). Genes: ispE (JCM17845_19610, A0A5A7MZR3)
  4-CDP-2-C-methyl-D-erythritol + ATP = 4-CDP-2-C-methyl-D-erythritol 2-phosphate + ADP + H(+) [RHEA:18437]
Step 4 of 6: 2-C-methyl-D-erythritol 2,4-cyclodiphosphate synthase (EC 4.6.1.12); 2-C-methyl-D-erythritol 4-phosphate cytidylyltransferase (EC 2.7.7.60). Genes: ispDF (JCM17845_20750, A0A5A7MZK7)
  4-CDP-2-C-methyl-D-erythritol 2-phosphate = 2-C-methyl-D-erythritol 2,4-cyclic diphosphate + CMP [RHEA:23864]
  2-C-methyl-D-erythritol 4-phosphate + CTP + H(+) = 4-CDP-2-C-methyl-D-erythritol + diphosphate [RHEA:13429]
Step 6 of 6: 4-hydroxy-3-methylbut-2-enyl diphosphate reductase (EC 1.17.7.4). Genes: ispH (JCM17845_02790, A0A5A7MXS8)
  dimethylallyl diphosphate + 2 oxidized [2Fe-2S]-[ferredoxin] + H2O = (2E)-4-hydroxy-3-methylbut-2-enyl diphosphate + 2 reduced [2Fe-2S]-[ferredoxin] + 2 H(+) [RHEA:24825]
  isopentenyl diphosphate + 2 oxidized [2Fe-2S]-[ferredoxin] + H2O = (2E)-4-hydroxy-3-methylbut-2-enyl diphosphate + 2 reduced [2Fe-2S]-[ferredoxin] + 2 H(+) [RHEA:24488]
